A KEGG organism pathway
Organism: Limnochorda pilosa (Prokaryotes > Bacteria > other Bacillota > Limnochorda)
The steps and any description are KEGG's general ones. This genome's genes are matched to them by orthology.

Reaction sequence 1
1. 5-(2-Hydroxyethyl)-4-methylthiazole => 4-Methyl-5-(2-phosphooxyethyl)thiazole. ATP + 5-(2-Hydroxyethyl)-4-methylthiazole <=> ADP + 4-Methyl-5-(2-phosphooxyethyl)thiazole (R04448, EC 2.7.1.50). Catalysed by hydroxyethylthiazole kinase: LIP_1384.
2. New starting compound: 4-Amino-5-hydroxymethyl-2-methylpyrimidine => 4-Amino-2-methyl-5-(phosphooxymethyl)pyrimidine. ATP + 4-Amino-5-hydroxymethyl-2-methylpyrimidine <=> ADP + 4-Amino-2-methyl-5-(phosphooxymethyl)pyrimidine (R03471, EC 2.7.1.49). Catalysed by hydroxymethylpyrimidine/phosphomethylpyrimidine kinase: LIP_1381.
3. 4-Amino-2-methyl-5-(phosphooxymethyl)pyrimidine => 4-Amino-5-hydroxymethyl-2-methylpyrimidine diphosphate. ATP + 4-Amino-2-methyl-5-(phosphooxymethyl)pyrimidine <=> ADP + 4-Amino-5-hydroxymethyl-2-methylpyrimidine diphosphate (R04509, EC 2.7.4.7). Catalysed by hydroxymethylpyrimidine/phosphomethylpyrimidine kinase: LIP_1381.
4. 4-Amino-5-hydroxymethyl-2-methylpyrimidine diphosphate + 4-Methyl-5-(2-phosphooxyethyl)thiazole => Thiamin monophosphate. 4-Amino-5-hydroxymethyl-2-methylpyrimidine diphosphate + 4-Methyl-5-(2-phosphooxyethyl)thiazole <=> Diphosphate + Thiamin monophosphate (R03223, EC 2.5.1.3). Catalysed by thiamine-phosphate pyrophosphorylase: LIP_1383.

Reaction sequence 2 (genes listed for only part of it)
1. Sulfur-carrier protein => Adenylyl-[sulfur-carrier protein]. Reaction R07459. No gene is listed for this step.
2. Adenylyl-[sulfur-carrier protein] => Thiocarboxy-[sulfur-carrier protein]. [Enzyme]-S-sulfanylcysteine + Adenylyl-[sulfur-carrier protein] + Reduced acceptor <=> AMP + Thiocarboxy-[sulfur-carrier protein] + [Enzyme]-cysteine + Acceptor (R07461, EC 2.8.1.4). Catalysed by tRNA uracil 4-sulfurtransferase: LIP_1717.
3. New starting compound: Glycine => Iminoglycine. Glycine + Oxygen <=> Iminoglycine + Hydrogen peroxide (R07463, EC 1.4.3.19). Catalysed by glycine oxidase: LIP_0282.
4. 1-Deoxy-D-xylulose 5-phosphate + Iminoglycine + Thiocarboxy-[sulfur-carrier protein] => 2-[(2R,5Z)-2-Carboxy-4-methylthiazol-5(2H)-ylidene]ethyl phosphate. 1-Deoxy-D-xylulose 5-phosphate + Iminoglycine + Thiocarboxy-[sulfur-carrier protein] <=> 2-[(2R,5Z)-2-Carboxy-4-methylthiazol-5(2H)-ylidene]ethyl phosphate + Sulfur-carrier protein + 2 H2O (R10247, EC 2.8.1.10). Catalysed by thiazole synthase: LIP_0283.
5. 2-[(2R,5Z)-2-Carboxy-4-methylthiazol-5(2H)-ylidene]ethyl phosphate <=> 2-(2-Carboxy-4-methylthiazol-5-yl)ethyl phosphate (R09977, EC 5.3.99.10). Catalysed by thiazole tautomerase (transcriptional regulator TenI): LIP_0284.
6. New starting compound: Aminoimidazole ribotide => 4-Amino-2-methyl-5-(phosphooxymethyl)pyrimidine. Reaction R03472. No gene is listed for this step.
7. 4-Amino-2-methyl-5-(phosphooxymethyl)pyrimidine => 4-Amino-5-hydroxymethyl-2-methylpyrimidine diphosphate. Reaction R04509 (LIP_1381), as in step 3 of reaction sequence 1.
8. 4-Amino-5-hydroxymethyl-2-methylpyrimidine diphosphate + 2-(2-Carboxy-4-methylthiazol-5-yl)ethyl phosphate => Thiamin monophosphate. 4-Amino-5-hydroxymethyl-2-methylpyrimidine diphosphate + 2-(2-Carboxy-4-methylthiazol-5-yl)ethyl phosphate <=> Thiamin monophosphate + Diphosphate + CO2 (R10712, EC 2.5.1.3). Catalysed by thiamine-phosphate pyrophosphorylase: LIP_1383.
9. Thiamin monophosphate => Thiamin diphosphate. ATP + Thiamin monophosphate <=> ADP + Thiamin diphosphate (R00617, EC 2.7.4.16). Catalysed by thiamine-monophosphate kinase: LIP_1382.

Further reactions
- Thiamin monophosphate => Thiamine. Thiamin monophosphate + H2O <=> Thiamine + Orthophosphate (R02135, EC 3.1.3.1, 3.1.3.100). Catalysed by alkaline phosphatase: LIP_0916; ribosome biogenesis GTPase / thiamine phosphate phosphatase: LIP_2018, LIP_1600.
- Thiamin diphosphate => Thiamin monophosphate. Thiamin diphosphate + H2O <=> Thiamin monophosphate + Orthophosphate (R00615, EC 3.6.1.-). Catalysed by ribosome biogenesis GTPase / thiamine phosphate phosphatase: LIP_2018, LIP_1600.
- Thiamin diphosphate => Thiamin triphosphate. Thiamin diphosphate + ADP <=> Thiamin triphosphate + AMP (R11319, EC 2.7.4.3). Catalysed by adenylate kinase: LIP_0138.
- Thiamine => 4-Amino-5-hydroxymethyl-2-methylpyrimidine + 5-(2-Hydroxyethyl)-4-methylthiazole. Thiamine + H2O <=> 4-Amino-5-hydroxymethyl-2-methylpyrimidine + 5-(2-Hydroxyethyl)-4-methylthiazole + H+ (R02133, EC 3.5.99.2). Catalysed by thiaminase (transcriptional activator TenA): LIP_2298.
- 4-Amino-5-aminomethyl-2-methylpyrimidine => 4-Amino-5-hydroxymethyl-2-methylpyrimidine. 4-Amino-5-aminomethyl-2-methylpyrimidine + H2O <=> 4-Amino-5-hydroxymethyl-2-methylpyrimidine + Ammonia (R09993, EC 3.5.99.2). Catalysed by thiaminase (transcriptional activator TenA): LIP_2298.
- D-Glyceraldehyde 3-phosphate + Pyruvate => 1-Deoxy-D-xylulose 5-phosphate. Pyruvate + D-Glyceraldehyde 3-phosphate <=> 1-Deoxy-D-xylulose 5-phosphate + CO2 (R05636, EC 2.2.1.7). Catalysed by 1-deoxy-D-xylulose-5-phosphate synthase: LIP_2589.
- [Enzyme]-cysteine + L-Cysteine => [Enzyme]-S-sulfanylcysteine. [Enzyme]-cysteine + L-Cysteine <=> [Enzyme]-S-sulfanylcysteine + L-Alanine (R07460, EC 2.8.1.7). Catalysed by cysteine desulfurase: LIP_2622, LIP_1716.

Name of this pathway: Thiamine metabolism - Limnochorda pilosa
KEGG pathway lpil00730
Class: Metabolism > Metabolism of cofactors and vitamins

Modules complete in this genome
- Thiamine salvage pathway, HMP/HET => TMP (M00899)
